EMBL GEMs Eubacterium nodatum ATCC 33099: Nucleotides and nucleic acids
Organism: Eubacterium nodatum ATCC 33099
6 reactions and 2 genes.
The model file names no subsystems; reactions are grouped by the subsystem or pathway that their identifiers have in BiGG, VMH, KEGG or MetaCyc, so a group may be only a fragment of its pathway.

reaction | equation | compartment | EC | gene rule | PMID
NADK1: NAD kinase  GTP | GTP + NAD+ => GDP + H+ + NADP+ | cytosol | 2.7.1.23 | WP_034818962.1 | -
NADK2: NAD kinase  dATP | DATP + NAD+ => DADP + H+ + NADP+ | cytosol | 2.7.1.23 | WP_034818962.1 | -
NADK3: NAD kinase  dGTP | DGTP + NAD+ => DGDP + H+ + NADP+ | cytosol | 2.7.1.23 | WP_034818962.1 | -
NADK4: NAD kinase  dCTP | DCTP + NAD+ => DCDP + H+ + NADP+ | cytosol | 2.7.1.23 | WP_034818962.1 | -
NADK5: NAD kinase  dTTP | DTTP + NAD+ => DTDP + H+ + NADP+ | cytosol | 2.7.1.23 | WP_034818962.1 | -
PRAIS_1: Phosphoribosylaminoimidazole synthetase | ATP + 2-(Formamido)-N1-(5-phospho-D-ribosyl)acetamidine => ADP + 5-amino-1-(5-phospho-D-ribosyl)imidazole + H+ + Phosphate | cytosol | 6.3.3.1 | WP_034821148.1 | -